Glycerolipid metabolism in Francisella salimarina
Subsystem of 2599927.4 (emmamglass/ProbioticsAndWomensHealth), a genome-scale metabolic model of Francisella salimarina. It holds 8 reactions and 8 genes.
The model file names no subsystems; reactions are grouped by the subsystem or pathway that their identifiers have in BiGG, VMH, KEGG or MetaCyc, so a group may be only a fragment of its pathway.
Gene identifiers with a prefix, such as fmi:F0R74_03935, appear to be sequence matches in KEGG and can belong to other species.

reaction | equation | compartment | EC | gene rule | PMID
rxn32139_c: D-Glyceraldehyde:Nad+ Oxidoreductase | D-Glyceraldehyde + H2O + NAD → Glycerate + NADH + 2 H+ | cytosol | 1.2.1.3 | fmi:F0R74_03935 | -
rxn15315_c: Triacylglycerol acylhydrolase | Triglyceride + H2O ⇌ 1,2-Diacyl-sn-glycerol + H+ + Fatty acid | cytosol | 3.1.1.3 | hht:F506_13990 | -
rxn06139_c: ATP:1,2-diacylglycerol 3-phosphotransferase | 1,2-Diacyl-sn-glycerol + ATP ⇌ 1,2-diacyl-sn-glycerol 3-phosphate + ADP + H+ | cytosol | 2.7.1.107 | apr:Apre_0330 or fmi:F0R74_08825 | -
rxn06138_c: 1,2-Diacyl-sn-glycerol 3-phosphate phosphohydrolase | H2O + 1,2-diacyl-sn-glycerol 3-phosphate ⇌ Phosphate + 1,2-Diacyl-sn-glycerol | cytosol | 3.1.3.4, 3.1.3.81 | ftl:FTL_1728 | -
rxn15536_c: Diacylglycerol Acylhydrolase | H2O + 1,2-Diacyl-sn-glycerol ⇌ Glyceride + Carboxylic acid + H+ | cytosol | 3.1.1.3, 3.1.1.79 | hht:F506_13990 | -
rxn06219_c: UDPglucose:1,2-diacylglycerol 3-D-glucosyltransferase | UDP-glucose + 1,2-Diacyl-sn-glycerol ⇌ Glcbeta1->3acyl2Gro + UDP | cytosol | 2.4.1.157, 2.4.1.336 | mpz:Marpi_0366 | -
rxn00610_c: Sn-Glycerol-3-Phosphate Phosphohydrolase | Glycerol-3-phosphate + H2O → Glycerol + Phosphate | cytosol | 3.1.3.21 | vpn:A21D_00453 | -
rxn00615_c: ATP:glycerol 3-phosphotransferase | ATP + Glycerol ⇌ ADP + H+ + Glycerol-3-phosphate | cytosol | 2.7.1.30 | fmi:F0R74_07305 | -